Organism: Kluyvera georgiana ATCC 51603. Proteins placed by automatic annotation (unreviewed entries).

Sub-pathway: L-seryl-tRNA(Sec) from L-serine and tRNA(Sec)
Step 1 of 1: serine--tRNA ligase (EC 6.1.1.11). Genes: serS (M989_04288, A0A1B7JE88)
  tRNA(Ser) + L-serine + ATP = L-seryl-tRNA(Ser) + AMP + diphosphate + H(+) [RHEA:12292]
  tRNA(Sec) + L-serine + ATP = L-seryl-tRNA(Sec) + AMP + diphosphate + H(+) [RHEA:42580]

Sub-pathway: selenocysteinyl-tRNA(Sec) from L-seryl-tRNA(Sec) (bacterial route)
Step 1 of 1: L-seryl-tRNA(Sec) selenium transferase (EC 2.9.1.1). Genes: selA (M989_00309, A0A1B7K7P8)
  L-seryl-tRNA(Sec) + selenophosphate + H(+) = L-selenocysteinyl-tRNA(Sec) + phosphate [RHEA:22728]

Pathway: selenocysteinyl-tRNA(Sec) biosynthesis (aminoacyl-trna biosynthesis) in Kluyvera georgiana ATCC 51603.
